Oxidative phosphorylation in Trichinella spiralis

Class: Energy metabolism. Proteins placed by automatic annotation (unreviewed entries).

Member: cytochrome-c oxidase (EC 7.1.1.9). Genes: COX1 (Q4ZHX2), cox1 (Q9B8A3), COI (Q9XM13)
  4 Fe(II)-[cytochrome c] + O2 + 8 H(+)(in) = 4 Fe(III)-[cytochrome c] + 2 H2O + 4 H(+)(out) [RHEA:11436]
Other members. Genes: T01_11300 (E5RYW7), COX4I1 (T01_1156, E5SV73), cco-2 (T01_1648, A0A0V1BDV7)
